Organism: Leifsonia soli. Proteins placed by automatic annotation (unreviewed entries).

Sub-pathway: L-valine from pyruvate
Step 1 of 4: acetolactate synthase (EC 2.2.1.6). Genes: BJ963_000630 (A0A852SWM7), BJ963_000629 (A0A852SX85)
  2 pyruvate + H(+) = (2S)-2-acetolactate + CO2 [RHEA:25249]
Step 2 of 4: ketol-acid reductoisomerase (NADP(+)) (EC 1.1.1.86); ketol-acid reductoisomerase [NAD(P)(+)] (EC 1.1.1.383). Genes: ilvC (BJ963_000631, A0A852SWQ7)
  (2R)-2,3-dihydroxy-3-methylbutanoate + NADP(+) = (2S)-2-acetolactate + NADPH + H(+) [RHEA:22068]
  (2R,3R)-2,3-dihydroxy-3-methylpentanoate + NADP(+) = (S)-2-ethyl-2-hydroxy-3-oxobutanoate + NADPH + H(+) [RHEA:13493]
Step 3 of 4: dihydroxy-acid dehydratase (EC 4.2.1.9). Genes: ilvD (BJ963_000628, A0A852SVS6)
  (2R,3R)-2,3-dihydroxy-3-methylpentanoate = (S)-3-methyl-2-oxopentanoate + H2O [RHEA:27694]
  (2R)-2,3-dihydroxy-3-methylbutanoate = 3-methyl-2-oxobutanoate + H2O [RHEA:24809]
Step 4 of 4: branched-chain-amino-acid transaminase (EC 2.6.1.42). Genes: BJ963_000638 (A0A852SVS8)
  L-leucine + 2-oxoglutarate = 4-methyl-2-oxopentanoate + L-glutamate [RHEA:18321]
  L-valine + 2-oxoglutarate = 3-methyl-2-oxobutanoate + L-glutamate [RHEA:24813]
  L-isoleucine + 2-oxoglutarate = (S)-3-methyl-2-oxopentanoate + L-glutamate [RHEA:24801]

Pathway: L-valine biosynthesis (amino-acid biosynthesis) in Leifsonia soli.
